Gut microbiome atlas model msp_1373: Nicotinate and nicotinamide metabolism
Organism: unclassified Clostridiales 2 (metagenomic species pangenome msp_1373)
9 reactions.
The model file names no subsystems; reactions are grouped by the subsystem or pathway that their identifiers have in BiGG, VMH, KEGG or MetaCyc, so a group may be only a fragment of its pathway.

reaction | equation | compartment | EC | gene rule | PMID
rxn01265: Nicotinate D-ribonucleotide:pyrophosphate phosphoribosyltransferase | PPi + Nicotinate ribonucleotide <-> H+ + PRPP + Niacin | cytosol | 2.4.2.11 | - | -
rxn01647: Nicotinate D-ribonucleoside:orthophosphate ribosyltransferase | Phosphate + Nicotinate D-ribonucleoside <-> Niacin + Ribose 1-phosphate | cytosol | 2.4.2.1 | - | -
rxn01646: N-Ribosylnicotinamide:orthophosphate ribosyltransferase | Phosphate + N-Ribosylnicotinamide <-> Nicotinamide + Ribose 1-phosphate | cytosol | 2.4.2.1 | - | -
rxn02155: ATP:nicotinamide-nucleotide adenylyltransferase | ATP + Nicotinate ribonucleotide <-> PPi + Deamido-NAD | cytosol | 2.7.7.1, 2.7.7.18 | - | -
rxn00190: Deamido-NAD+:L-glutamine amido-ligase (AMP-forming) | H2O + ATP + L-Glutamine + Deamido-NAD -> NAD + PPi + AMP + L-Glutamate | cytosol | 6.3.5.1 | - | -
rxn02400: Nicotinate D-ribonucleotide phosphohydrolase | H2O + Nicotinate ribonucleotide -> Phosphate + H+ + Nicotinate D-ribonucleoside | cytosol | 3.1.3.5 | - | -
rxn00105: ATP:nicotinamide-nucleotide adenylyltransferase | ATP + Nicotinamide ribonucleotide <-> NAD + PPi | cytosol | 2.7.7.1, 2.7.7.18 | - | -
rxn01670: Nicotinamide ribonucleotide phosphohydrolase | H2O + Nicotinamide ribonucleotide -> Phosphate + H+ + N-Ribosylnicotinamide | cytosol | 3.1.3.5 | - | -
rxn01671: ATP:N-ribosylnicotinamide 5'-phosphotransferase | ATP + N-Ribosylnicotinamide -> ADP + Nicotinamide ribonucleotide | cytosol | 2.7.1.22 | - | -